Organism: Streptomyces parvus. Proteins placed by automatic annotation (unreviewed entries).

Other members. Genes: FY004_07020 (A0A5D4JJE1), hpnD (FY004_03775, A0A5D4JK44)

Pathway: phytoene biosynthesis (carotenoid biosynthesis) in Streptomyces parvus.
